TRNA-queuosine biosynthesis in Sphingobium cloacae

Class: tRNA modification. Proteins placed by automatic annotation (unreviewed entries).

Member: preQ1 synthase (EC 1.7.1.13). Genes: queF (SCLO_1029980, A0A1E1F688)
  7-aminomethyl-7-carbaguanine + 2 NADP(+) = 7-cyano-7-carbaguanine + 2 NADPH + 3 H(+) [RHEA:13409]
Member: tRNA-guanosine(34) preQ1 transglycosylase (EC 2.4.2.29). Genes: tgt (SCLO_1013500, A0A1E1F1M0)
  7-aminomethyl-7-carbaguanine + guanosine(34) in tRNA = 7-aminomethyl-7-carbaguanosine(34) in tRNA + guanine [RHEA:24104]
Member: S-adenosylmethionine:tRNA ribosyltransferase-isomerase (EC 2.4.99.17). Genes: queA (SCLO_1011950, A0A1E1F138)
  7-aminomethyl-7-carbaguanosine(34) in tRNA + S-adenosyl-L-methionine = epoxyqueuosine(34) in tRNA + adenine + L-methionine + 2 H(+) [RHEA:32155]
Member: epoxyqueuosine reductase (EC 1.17.99.6). Genes: queG (SCLO_1021130, A0A1E1F3Q3)
  epoxyqueuosine(34) in tRNA + AH2 = queuosine(34) in tRNA + A + H2O [RHEA:32159]
